Organism: Bacteroides ovatus. Proteins placed by automatic annotation (unreviewed entries).

Sub-pathway: (S)-tetrahydrodipicolinate from L-aspartate
Step 1 of 4: aspartate kinase (EC 2.7.2.4). Genes: F3D66_11845 (A0A139KLQ6)
  L-aspartate + ATP = 4-phospho-L-aspartate + ADP [RHEA:23776]
Step 1 of 4: aspartate kinase (EC 2.7.2.4); homoserine dehydrogenase (EC 1.1.1.3). Genes: thrA (F3D66_09415, A0A414WXN6)
  L-aspartate + ATP = 4-phospho-L-aspartate + ADP [RHEA:23776]
  L-homoserine + NAD(+) = L-aspartate 4-semialdehyde + NADH + H(+) [RHEA:15757]
  L-homoserine + NADP(+) = L-aspartate 4-semialdehyde + NADPH + H(+) [RHEA:15761]
Step 2 of 4: aspartate-semialdehyde dehydrogenase (EC 1.2.1.11). Genes: asd (DW206_01895, A0A139L8I8)
  L-aspartate 4-semialdehyde + phosphate + NADP(+) = 4-phospho-L-aspartate + NADPH + H(+) [RHEA:24284]
Step 3 of 4: 4-hydroxy-tetrahydrodipicolinate synthase (EC 4.3.3.7). Genes: dapA (F3D66_29300, A0A139LE69)
  L-aspartate 4-semialdehyde + pyruvate = (2S,4S)-4-hydroxy-2,3,4,5-tetrahydrodipicolinate + H2O + H(+) [RHEA:34171]

Sub-pathway: DL-2,6-diaminopimelate from (S)-tetrahydrodipicolinate
Step 1 of 1: diaminopimelate dehydrogenase (EC 1.4.1.16). Genes: F3D66_08590 (A0A3D2LQ20)
  meso-2,6-diaminopimelate + NADP(+) + H2O = (S)-2-amino-6-oxoheptanedioate + NH4(+) + NADPH + H(+) [RHEA:13561]

Sub-pathway: LL-2,6-diaminopimelate from (S)-tetrahydrodipicolinate (aminotransferase route)
Step 1 of 1: LL-diaminopimelate aminotransferase (EC 2.6.1.83). Genes: dapL (F3D66_10355, A0A413V5K8)
  (2S,6S)-2,6-diaminopimelate + 2-oxoglutarate = (S)-2,3,4,5-tetrahydrodipicolinate + L-glutamate + H2O + H(+) [RHEA:23988]

Sub-pathway: DL-2,6-diaminopimelate from LL-2,6-diaminopimelate
Step 1 of 1: diaminopimelate epimerase (EC 5.1.1.7). Genes: dapF (F3D66_10360, A0A1Y4PTZ3)
  (2S,6S)-2,6-diaminopimelate = meso-2,6-diaminopimelate [RHEA:15393]

Sub-pathway: L-lysine from DL-2,6-diaminopimelate
Step 1 of 1: diaminopimelate decarboxylase (EC 4.1.1.20). Genes: lysA (F3D66_11840, A0A139KLM8)
  meso-2,6-diaminopimelate + H(+) = L-lysine + CO2 [RHEA:15101]

Pathway: L-lysine biosynthesis via DAP pathway (amino-acid biosynthesis) in Bacteroides ovatus.
